Amino acid metabolism > degradation > branched-chain amino acid > leucine > methylcrotonoyl-CoA carboxylase heterodimer
Elaeis guineensis, MapMan bin assignment (PLAZA 5.0)

Identifier: 4.2.7.5.1
Parent bin: Amino acid metabolism > degradation > branched-chain amino acid > leucine
Child terms with annotated genes: Amino acid metabolism > degradation > branched-chain amino acid > leucine > methylcrotonoyl-CoA carboxylase heterodimer > subunit alpha (1); Amino acid metabolism > degradation > branched-chain amino acid > leucine > methylcrotonoyl-CoA carboxylase heterodimer > subunit beta (1)

Amino acid metabolism > degradation > branched-chain amino acid > leucine > methylcrotonoyl-CoA carboxylase heterodimer > subunit alpha (1):
p5.00_sc00095_p0046

Amino acid metabolism > degradation > branched-chain amino acid > leucine > methylcrotonoyl-CoA carboxylase heterodimer > subunit beta (1):
- p5.00_sc00031_p0110
